Tricarboxylic acid cycle in Calidifontibacillus erzurumensis

Class: Carbohydrate metabolism. Proteins placed by automatic annotation (unreviewed entries).

Sub-pathway: oxaloacetate from (S)-malate (quinone route)
Step 1 of 1: malate dehydrogenase (quinone) (EC 1.1.5.4). Genes: mqo (HR057_13910, A0A8J8GI73)
  (S)-malate + a quinone = a quinol + oxaloacetate [RHEA:46012]

Sub-pathway: isocitrate from oxaloacetate
Step 1 of 2: citrate synthase (unknown stereospecificity) (EC 2.3.3.16); citrate (Si)-synthase (EC 2.3.3.1). Genes: citZ (HR057_05745, A0A8J8GCP8)
  oxaloacetate + acetyl-CoA + H2O = citrate + CoA + H(+) [RHEA:16845]
Step 2 of 2: aconitate hydratase (EC 4.2.1.3). Genes: acnA (HR057_04715, A0A8J8KBH6)
  citrate = D-threo-isocitrate [RHEA:10336]

Sub-pathway: succinate from succinyl-CoA (ligase route)
Step 1 of 1: succinate--CoA ligase (ADP-forming) (EC 6.2.1.5); succinate--CoA ligase (GDP-forming) (EC 6.2.1.4). Genes: sucD (HR057_05370, A0A8J8GCJ9), sucC (HR057_05375, A0A8J8GF02)
  succinate + ATP + CoA = succinyl-CoA + ADP + phosphate [RHEA:17661]
  GTP + succinate + CoA = succinyl-CoA + GDP + phosphate [RHEA:22120]
